EMBL GEMs Xenorhabdus nematophila AN6 1: Lipopolysaccharide Biosynthesis / Recycling
Organism: Xenorhabdus nematophila AN6 1
56 reactions and 44 genes.
The model file names no subsystems; reactions are grouped by the subsystem or pathway that their identifiers have in BiGG, VMH, KEGG or MetaCyc, so a group may be only a fragment of its pathway.

reaction | equation | compartment | EC | gene rule | PMID
ECAtpp: Enterobacterial common antigen transferase (flippase, cytoplasm to periplasm) | Undecaprenyl-diphospho N-acetylglucosamine-N-acetylmannosaminuronate-N-acetamido-4,6-dideoxy-D-galactose [cytosol] => Undecaprenyl-diphospho N-acetylglucosamine-N-acetylmannosaminuronate-N-acetamido-4,6-dideoxy-D-galactose [periplasm] | several | - | WP_013183251.1 | -
ECAP1pp: Enterobacterial common antigen polymerase (periplasm) | 2 Undecaprenyl-diphospho N-acetylglucosamine-N-acetylmannosaminuronate-N-acetamido-4,6-dideoxy-D-galactose => (enterobacterial common antigen)x2 undecaprenyl-diphosphate + H+ + Undecaprenyl diphosphate | periplasm | - | WP_010845315.1 and WP_013183247.1 | -
ECAP2pp: Enterobacterial common antigen polymerase (periplasm) | (enterobacterial common antigen)x2 undecaprenyl-diphosphate + Undecaprenyl-diphospho N-acetylglucosamine-N-acetylmannosaminuronate-N-acetamido-4,6-dideoxy-D-galactose => (enterobacterial common antigen)x3 undecaprenyl-diphosphate + H+ + Undecaprenyl diphosphate | periplasm | - | WP_010845315.1 and WP_013183247.1 | -
ECAP3pp: Enterobacterial common antigen polymerase (periplasm) | (enterobacterial common antigen)x3 undecaprenyl-diphosphate + Undecaprenyl-diphospho N-acetylglucosamine-N-acetylmannosaminuronate-N-acetamido-4,6-dideoxy-D-galactose => (enterobacterial common antigen)x4 undecaprenyl-diphosphate + H+ + Undecaprenyl diphosphate | periplasm | - | WP_010845315.1 and WP_013183247.1 | -
ECA4OALpp: Enterobacterial common antigen (x4) O-antigen ligase (periplasm) | Core oligosaccharide lipid A + (enterobacterial common antigen)x4 undecaprenyl-diphosphate => (enterobacterial common antigen)x4 core oligosaccharide lipid A + H+ + Undecaprenyl diphosphate | periplasm | - | - | -
ECA4COLIPAabctex: Enterobacterial common antigen (x4) core oligosaccharide lipid A transport via ABC system (periplasm to extracellular) | ATP [cytosol] + H2O [cytosol] + (enterobacterial common antigen)x4 core oligosaccharide lipid A [periplasm] => ADP [cytosol] + H+ [cytosol] + Phosphate [cytosol] + (enterobacterial common antigen)x4 core oligosaccharide lipid A [extracellular space] | several | - | WP_010847687.1 and WP_010847688.1 and WP_010847742.1 and WP_010847743.1 and WP_013185524.1 | -
COLIPAKpp: Lipid A core kinase (periplasm) | Core oligosaccharide lipid A + Undecaprenyl diphosphate => Core oligosaccharide lipid A diphosphate + Undecaprenyl phosphate | periplasm | - | WP_010846968.1 | -
COLIPAPabctex: Core oligosaccharide lipid A diphosphate transport via ABC system (periplasm to extracellular) | ATP [cytosol] + H2O [cytosol] + Core oligosaccharide lipid A diphosphate [periplasm] => ADP [cytosol] + H+ [cytosol] + Phosphate [cytosol] + Core oligosaccharide lipid A diphosphate [extracellular space] | several | - | WP_010847687.1 and WP_010847688.1 and WP_010847742.1 and WP_010847743.1 and WP_013185524.1 | -
UDCPPtppi: Undecaprenyl phosphate transport (cytoplasm to periplasm) | Undecaprenyl phosphate [periplasm] => Undecaprenyl phosphate [cytosol] | several | - | - | -
UPLA4FNT: Undecaprenyl phosphate-L-Ara4FN transferase | Undecaprenyl phosphate + Uridine 5''-diphospho-{beta}-4-deoxy-4-formamido-L-arabinose => Undecaprenyl phosphate-4-amino-4-formyl-L-arabinose + UDP | cytosol | - | WP_013184087.1 | -
UPLA4FNF: Undecaprenyl phosphate-L-Ara4FN formylase | H2O + Undecaprenyl phosphate-4-amino-4-formyl-L-arabinose => Formate + Undecaprenyl phosphate-4-amino-4-deoxy-L-arabinose | cytosol | - | WP_010847333.1 | -
ULA4Ntppi: Transport (cytoplasm to periplasm) | Undecaprenyl phosphate-4-amino-4-deoxy-L-arabinose [cytosol] => Undecaprenyl phosphate-4-amino-4-deoxy-L-arabinose [periplasm] | several | - | WP_010847330.1 and WP_010847331.1 | -
LA4NTpp: 4-amino-4-deoxy-L-arabinotransferase (LPS lipid A modification, periplasmic face of membrane)) | Core oligosaccharide lipid A + Undecaprenyl phosphate-4-amino-4-deoxy-L-arabinose => 4-Amino-4-deoxy-L-arabinose modified core oligosaccharide lipid A + Undecaprenyl phosphate | periplasm | - | WP_010847332.1 | -
ACOLIPAabctex: Arabinose modified core oligosaccharide lipid A transport via ABC system (periplasm to extracellular) | ATP [cytosol] + H2O [cytosol] + 4-Amino-4-deoxy-L-arabinose modified core oligosaccharide lipid A [periplasm] => ADP [cytosol] + H+ [cytosol] + Phosphate [cytosol] + 4-Amino-4-deoxy-L-arabinose modified core oligosaccharide lipid A [extracellular space] | several | - | WP_010847687.1 and WP_010847688.1 and WP_010847742.1 and WP_010847743.1 and WP_013185524.1 | -
K2L4Aabctex: KDO(2)-lipid IV A transport via ABC system (periplasm to extracellular) | ATP [cytosol] + H2O [cytosol] + KDO(2)-lipid IV(A) [periplasm] => ADP [cytosol] + H+ [cytosol] + Phosphate [cytosol] + KDO(2)-lipid IV(A) [extracellular space] | several | - | WP_010847687.1 and WP_010847688.1 and WP_010847742.1 and WP_010847743.1 and WP_013185524.1 | -
KDOPS: 3-deoxy -D-manno-octulosonic -acid 8-phosphate synthase | D-Arabinose 5-phosphate + H2O + Phosphoenolpyruvate => 3-Deoxy-D-manno-octulosonate 8-phosphate + Phosphate | cytosol | 2.5.1.55 | WP_010845682.1 | -
KDOPP: 3-deoxy-manno-octulosonate-8-phosphatase | H2O + 3-Deoxy-D-manno-octulosonate 8-phosphate => 3-Deoxy-D-manno-2-octulosonate + Phosphate | cytosol | 3.1.3.45 | WP_010847744.1 | -
KDOCT2: 3-deoxy-manno-octulosonate cytidylyltransferase | CTP + 3-Deoxy-D-manno-2-octulosonate => CMP-3-deoxy-D-manno-octulosonate + Diphosphate | cytosol | 2.7.7.38 | WP_010846919.1 | -
MOAT: 3-deoxy-D-manno-octulosonic acid transferase | CMP-3-deoxy-D-manno-octulosonate + 2,3,2'3'-Tetrakis(beta-hydroxymyristoyl)-D-glucosaminyl-1,6-beta-D-glucosamine 1,4'-bisphosphate => CMP + H+ + KDO-lipid IV(A) | cytosol | 2.4.99.12 | WP_010847620.1 | -
MOAT2: 3-deoxy-D-manno-octulosonic acid transferase | CMP-3-deoxy-D-manno-octulosonate + KDO-lipid IV(A) => CMP + H+ + KDO(2)-lipid IV(A) | cytosol | 2.4.99.13 | WP_010847620.1 | -
EDTXS1: Endotoxin Synthesis (lauroyl transferase) | Dodecanoyl-ACP (n-C12:0ACP) + KDO(2)-lipid IV(A) => Acyl carrier protein + KDO(2)-lipid IV(A) with laurate | cytosol | 2.3.1.241 | WP_010847243.1 | -
UAGAAT: UDP-N-acetylglucosamine acyltransferase | (R)-3-Hydroxytetradecanoyl-[acyl-carrier protein] + UDP-N-acetyl-D-glucosamine <=> Acyl carrier protein + UDP-3-O-(3-hydroxytetradecanoyl)-N-acetylglucosamine | cytosol | 2.3.1.129 | WP_013185420.1 or (WP_004247087.1 and WP_013185420.1) | -
UHGADA: UDP-3-O-acetylglucosamine deacetylase | H2O + UDP-3-O-(3-hydroxytetradecanoyl)-N-acetylglucosamine => Acetate + UDP-3-O-(3-hydroxytetradecanoyl)-D-glucosamine | cytosol | 3.5.1.108 | WP_010845553.1 | -
U23GAAT: UDP-3-O-(3-hydroxymyristoyl)glucosamine acyltransferase | (R)-3-Hydroxytetradecanoyl-[acyl-carrier protein] + UDP-3-O-(3-hydroxytetradecanoyl)-D-glucosamine => Acyl carrier protein + H+ + UDP-2,3-bis(3-hydroxytetradecanoyl)glucosamine | cytosol | 2.3.1.191 | WP_010848627.1 | -
LPADSS: Lipid A disaccaride synthase | 2,3-Bis(3-hydroxytetradecanoyl)-beta-D-glucosaminyl 1-phosphate + UDP-2,3-bis(3-hydroxytetradecanoyl)glucosamine => H+ + Lipid A Disaccharide + UDP | cytosol | 2.4.1.182 | WP_041573757.1 | -
TDSK: Tetraacyldisaccharide 4'kinase | ATP + Lipid A Disaccharide => ADP + H+ + 2,3,2'3'-Tetrakis(beta-hydroxymyristoyl)-D-glucosaminyl-1,6-beta-D-glucosamine 1,4'-bisphosphate | cytosol | 2.7.1.130 | WP_013183925.1 | -
USHD: UDP-sugar hydrolase | H2O + UDP-2,3-bis(3-hydroxytetradecanoyl)glucosamine => 2 H+ + 2,3-Bis(3-hydroxytetradecanoyl)-beta-D-glucosaminyl 1-phosphate + UMP | cytosol | 3.6.1.54 | WP_013183562.1 or WP_013183577.1 | -
EDTXS2: Endotoxin Synthesis (myristoyl transferase) | KDO(2)-lipid IV(A) with laurate + Myristoyl-ACP (n-C14:0ACP) => Acyl carrier protein + KDO(2)-lipid (A) | cytosol | 2.3.1.243 | WP_010845732.1 | -
HEPT1: Heptosyltransferase I (LPS core synthesis) | ADP-L-glycero-D-manno-heptose + KDO(2)-lipid (A) => ADP + H+ + Heptosyl-kdo2-lipidA | cytosol | 2.4 | WP_010847614.1 | -
HEPT2: Heptosyltransferase II (LPS core synthesis) | ADP-L-glycero-D-manno-heptose + Heptosyl-kdo2-lipidA => ADP + H+ + Heptosyl-heptosyl-kdo2-lipidA | cytosol | 2 | WP_013183120.1 | -
HEPK1: LPS heptose kinase I (LPS core synthesis) | ATP + Heptosyl-heptosyl-kdo2-lipidA => ADP + H+ + Phospho-heptosyl-heptosyl-kdo2-lipidA | cytosol | - | - | -
HEPT3: Heptosyltransferase III (LPS core synthesis) | ADP-L-glycero-D-manno-heptose + Phospho-heptosyl-heptosyl-kdo2-lipidA => ADP + H+ + Heptosyl-phospho-heptosyl-heptosyl-kdo2-lipidA | cytosol | - | WP_013183128.1 | -
HEPK2: LPS heptose kinase II (LPS core synthesis) | ATP + Heptosyl-phospho-heptosyl-heptosyl-kdo2-lipidA => ADP + H+ + Phospho-heptosyl-phospho-heptosyl-heptosyl-kdo2-lipidA | cytosol | - | - | -
MOAT3C: 3-deoxy-D-manno-octulosonic acid transferase III (LPS core biosynthesis) | CMP-3-deoxy-D-manno-octulosonate + Phospho-heptosyl-phospho-heptosyl-heptosyl-kdo2-lipidA => CMP + H+ + Kdo-phospho-heptosyl-phospho-heptosyl-heptosyl-kdo2-lipidA | cytosol | - | - | -
RHAT1: Rhamnosyltransferase I (LPS core biosynthesis) | DTDP-L-rhamnose + Kdo-phospho-heptosyl-phospho-heptosyl-heptosyl-kdo2-lipidA => DTDP + H+ + Inner core oligosaccharide lipid A (E coli) | cytosol | - | - | -
GLCTR1: Glucosyltransferase I (LPS core synthesis) | Inner core oligosaccharide lipid A (E coli) + UDPglucose => Glucosyl-inner core oligosaccharide lipid A + H+ + UDP | cytosol | - | WP_013183127.1 | -
GALT1: Galactosyltransferase I (LPS core synthesis) | Glucosyl-inner core oligosaccharide lipid A + UDPglucose => Galactosyl-glucosyl-inner core oligosaccharide lipid A + H+ + UDP | cytosol | - | - | -
GLCTR2: Glucosyltransferase II (LPS core synthesis) | Galactosyl-glucosyl-inner core oligosaccharide lipid A + UDPglucose => Glucosyl-galactosyl-glucosyl-inner core oligosaccharide lipid A + H+ + UDP | cytosol | - | - | -
GLCTR3: Glucosyltransferase III (LPS core synthesis) | Glucosyl-galactosyl-glucosyl-inner core oligosaccharide lipid A + UDPglucose => Glucosyl-glucosyl-galactosyl-glucosyl-inner core oligosaccharide lipid A + H+ + UDP | cytosol | - | - | -
HEPT4: Heptosyltransferase IV (LPS core synthesis) | ADP-L-glycero-D-manno-heptose + Glucosyl-glucosyl-galactosyl-glucosyl-inner core oligosaccharide lipid A => ADP + Core oligosaccharide lipid A + H+ | cytosol | 2.4.1.56 | - | -
COLIPAabcpp: Core oligosaccharide lipid A transport via ABC system (periplasm) | ATP [cytosol] + Core oligosaccharide lipid A [cytosol] + H2O [cytosol] => ADP [cytosol] + H+ [cytosol] + Phosphate [cytosol] + Core oligosaccharide lipid A [periplasm] | several | - | WP_038219071.1 | -
COLIPAabctex: Core oligosaccharide lipid A transport via ABC system (periplasm to extracellular) | ATP [cytosol] + H2O [cytosol] + Core oligosaccharide lipid A [periplasm] => ADP [cytosol] + H+ [cytosol] + Phosphate [cytosol] + Core oligosaccharide lipid A [extracellular space] | several | - | WP_010847687.1 and WP_010847688.1 and WP_010847742.1 and WP_010847743.1 and WP_013185524.1 | -
LIPAabcpp: Lipid A transport via ABC system (periplasm) | ATP [cytosol] + H2O [cytosol] + KDO(2)-lipid (A) [cytosol] => ADP [cytosol] + H+ [cytosol] + Phosphate [cytosol] + KDO(2)-lipid (A) [periplasm] | several | - | WP_013183812.1 or WP_038219071.1 | -
LIPAabctex: Lipid A transport via ABC system (periplasm to extracellular) | ATP [cytosol] + H2O [cytosol] + KDO(2)-lipid (A) [periplasm] => ADP [cytosol] + H+ [cytosol] + Phosphate [cytosol] + KDO(2)-lipid (A) [extracellular space] | several | - | WP_010847687.1 and WP_010847688.1 and WP_010847742.1 and WP_010847743.1 and WP_013185524.1 | -
EDTXS3: Endotoxin Synthesis (palmitoleoyl ACP) | Cis-hexadec-9-enoyl-[acyl-carrier protein] (n-C16:1) + KDO(2)-lipid IV(A) => Acyl carrier protein + KDO(2)-lipid IV(A) with palmitoleoyl | cytosol | - | - | -
EDTXS4: Endotoxin Synthesis (myristoyl transferase) | KDO(2)-lipid IV(A) with palmitoleoyl + Myristoyl-ACP (n-C14:0ACP) => Acyl carrier protein + Cold adapted KDO(2)-lipid (A) | cytosol | - | WP_010845732.1 | -
LIPACabcpp: Lipid (cold) A transport via ABC system (periplasm) | ATP [cytosol] + H2O [cytosol] + Cold adapted KDO(2)-lipid (A) [cytosol] => ADP [cytosol] + H+ [cytosol] + Phosphate [cytosol] + Cold adapted KDO(2)-lipid (A) [periplasm] | several | - | WP_038219071.1 | -
CLIPAabctex: Cold lipid A transport via ABC system (periplasm to extracellular) | ATP [cytosol] + H2O [cytosol] + Cold adapted KDO(2)-lipid (A) [periplasm] => ADP [cytosol] + H+ [cytosol] + Phosphate [cytosol] + Cold adapted KDO(2)-lipid (A) [extracellular space] | several | - | WP_010847687.1 and WP_010847688.1 and WP_010847742.1 and WP_010847743.1 and WP_013185524.1 | -
S7PI: Sedoheptulose 7-phosphate isomerase | Sedoheptulose 7-phosphate => D-Glycero-D-manno-heptose 7-phosphate | cytosol | 5.3.1.28 | WP_010845735.1 or WP_010846619.1 or WP_010847776.1 | -
GMHEPK: D-glycero-D-manno-heptose 7-phosphate kinase | ATP + D-Glycero-D-manno-heptose 7-phosphate => ADP + D-Glycero-D-manno-heptose 1,7-bisphosphate + H+ | cytosol | - | WP_013185469.1 | -
GMHEPPA: D-glycero-D-manno-heptose 1,7-bisphosphate phosphatase | D-Glycero-D-manno-heptose 1,7-bisphosphate + H2O => D-Glycero-D-manno-heptose 1-phosphate + Phosphate | cytosol | - | WP_010848645.1 | -
GMHEPAT: D-glycero-D-manno-hepose 1-phosphate adenyltransferase | ATP + D-Glycero-D-manno-heptose 1-phosphate + H+ => ADP-D-glycero-D-manno-heptose + Diphosphate | cytosol | 2.7.7.70 | WP_013185469.1 | -
AGMHE: ADP-D-glycero-D-manno-heptose epimerase | ADP-D-glycero-D-manno-heptose => ADP-L-glycero-D-manno-heptose | cytosol | 5.1.3.20 | WP_013183119.1 | -
UDPGDC: UDP-glucuronate C-4'' decarboxylase | NAD+ + UDP-D-glucuronate => CO2 + NADH + UDP-4-keto-pyranose | cytosol | 1.1.1.305 | WP_013184088.1 | -
UDPKAAT: UDP-4''-ketopentose:UDP-4-amino-4-deoxy-L-arabinose aminotransferase | L-Glutamate + UDP-4-keto-pyranose <=> 2-Oxoglutarate + Uridine 5''-diphospho-{beta}-4-deoxy-4-amino-L-arabinose | cytosol | 2.6.1.87 | WP_010847336.1 or WP_010848536.1 or WP_013183107.1 | -
ULA4NFT: UDP-L-Ara4N formyltransferase | 10-Formyltetrahydrofolate + Uridine 5''-diphospho-{beta}-4-deoxy-4-amino-L-arabinose => H+ + 5,6,7,8-Tetrahydrofolate + Uridine 5''-diphospho-{beta}-4-deoxy-4-formamido-L-arabinose | cytosol | 2.1.2.13 | WP_013184088.1 | -

Genes: WP_010847687.1, WP_010847688.1, WP_010847742.1, WP_010847743.1, WP_013185524.1, WP_013183119.1, WP_038219071.1, WP_010846968.1, WP_010845315.1, WP_013183247.1, WP_013183251.1, WP_010847243.1, WP_010845732.1, WP_013183127.1, WP_013185469.1, WP_010848645.1, WP_010847614.1, WP_013183120.1, WP_013183128.1, WP_010846919.1, WP_010847744.1, WP_010845682.1, WP_010847332.1, WP_013183812.1, WP_041573757.1, WP_010847620.1, WP_010845735.1, WP_010846619.1, WP_010847776.1, WP_013183925.1, WP_010848627.1, WP_013185420.1, WP_004247087.1, WP_013184088.1, WP_010847336.1, WP_010848536.1, WP_013183107.1, WP_010845553.1, WP_010847330.1, WP_010847331.1, WP_010847333.1, WP_013184087.1, WP_013183562.1, WP_013183577.1